Dioxin degradation - Pseudomonas hamedanensis
KEGG pathway phv00621
Organism: Pseudomonas hamedanensis (Prokaryotes > Bacteria > other Gammaproteobacteria > Pseudomonas)
Derived from the reference map by orthology, which does not show that the pathway is active here.
Only part of this genome's gene assignments is listed here.
Class: Metabolism > Xenobiotics biodegradation and metabolism

[Reactions]
* 2-Hydroxymuconate <=> gamma-Oxalocrotonate (R03966, EC 5.3.2.6). Catalysed by 4-oxalocrotonate tautomerase: HU739_006415.
